Pathway: Glycerophospholipid metabolism - Pelosinus sp. UFO1
KEGG pathway puf00564
Organism: Pelosinus sp. UFO1 (Prokaryotes > Bacteria > other Bacillota > Pelosinus)
Genes are placed on KEGG's reference pathway by orthology. The organism may not use every step.
Class: Metabolism > Lipid metabolism

Reactions:
- sn-Glycerol 3-phosphate <=> Glycerone phosphate. sn-Glycerol 3-phosphate + NAD+ <=> Glycerone phosphate + NADH + H+ (R00842, EC 1.1.1.94). Catalysed by glycerol-3-phosphate dehydrogenase (NAD(P)+): UFO1_4587.
- sn-Glycerol 3-phosphate <=> Glycerone phosphate. sn-Glycerol 3-phosphate + NADP+ <=> Glycerone phosphate + NADPH + H+ (R00844, EC 1.1.1.94). Catalysed by glycerol-3-phosphate dehydrogenase (NAD(P)+): UFO1_4587.
- sn-Glycerol 3-phosphate <=> Glycerone phosphate. sn-Glycerol 3-phosphate + FAD <=> Glycerone phosphate + FADH2 (R00848, EC 1.1.5.3). Catalysed by glycerol-3-phosphate dehydrogenase: UFO1_1351; glycerol-3-phosphate dehydrogenase subunit B: UFO1_4023; glycerol-3-phosphate dehydrogenase subunit C: UFO1_4022.

Other genes on the map:
- UFO1_4024: glycerol-3-phosphate dehydrogenase, anaerobic,

Modules complete in this genome:
- Phosphatidylethanolamine (PE) biosynthesis, PA => PS => PE (M00093)
